EMBL GEMs Pseudomonas kuykendallii NRRL B 59562: Vitamins and Cofactor Biosynthesis
Organism: Pseudomonas kuykendallii NRRL B 59562
5 reactions and 3 genes.
The model file names no subsystems; reactions are grouped by the subsystem or pathway that their identifiers have in BiGG, VMH, KEGG or MetaCyc, so a group may be only a fragment of its pathway.

reaction | equation | compartment | EC | gene rule | PMID
Acyl Carrier Protein Synthase | CoA + H2O → 2 H+ + Pantetheine 4'-phosphate + Adenosine 3',5'-bisphosphate | cytosol | 3.6.1.- | WP_090227255.1 | -
Hydroxymethylpyrimidine kinase (CTP) | 4-Amino-5-hydroxymethyl-2-methylpyrimidine + CTP → 4-Amino-2-methyl-5-phosphomethylpyrimidine + CDP + H+ | cytosol | - | WP_090226009.1 | -
Hydroxymethylpyrimidine kinase (UTP) | 4-Amino-5-hydroxymethyl-2-methylpyrimidine + UTP → 4-Amino-2-methyl-5-phosphomethylpyrimidine + H+ + UDP | cytosol | - | WP_090226009.1 | -
Hydroxymethylpyrimidine kinase (GTP) | 4-Amino-5-hydroxymethyl-2-methylpyrimidine + GTP → 4-Amino-2-methyl-5-phosphomethylpyrimidine + GDP + H+ | cytosol | - | WP_090226009.1 | -
Phosphopantothenate-cysteine ligase | D-4'-Phosphopantothenate + CTP + L-Cysteine → N-((R)-4-Phosphopantothenoyl)-L-cysteine + CDP + H+ + Phosphate | cytosol | 6.3.2.5 | WP_090231498.1 | -